MapMan bin: Protein translocation > nucleus > nucleocytoplasmic transport > cargo receptor activities > transport karyopherin (PLANTKAP)
Species: Populus trichocarpa
Database: MapMan bin assignment (PLAZA 5.0)
Identifier: 23.5.1.2.16
Parent bin: Protein translocation > nucleus > nucleocytoplasmic transport > cargo receptor activities

Genes assigned to this bin (1):
- LOC7485866 (importin beta-like SAD2 homolog)
